Glycolysis in Alcaligenes pakistanensis

Class: Carbohydrate degradation. Proteins placed by automatic annotation (unreviewed entries).

Sub-pathway: D-glyceraldehyde 3-phosphate and glycerone phosphate from D-glucose
Step 2 of 4: glucose-6-phosphate isomerase (EC 5.3.1.9). Genes: pgi (GCM10010096_23050, A0A8H9IK31)
  alpha-D-glucose 6-phosphate = beta-D-fructose 6-phosphate [RHEA:11816]
Step 4 of 4: fructose-bisphosphate aldolase (EC 4.1.2.13). Genes: fba (GCM10010096_14390, A0A8H9M037)
  beta-D-fructose 1,6-bisphosphate = D-glyceraldehyde 3-phosphate + dihydroxyacetone phosphate [RHEA:14729]

Sub-pathway: D-glyceraldehyde 3-phosphate from glycerone phosphate
Step 1 of 1: triose-phosphate isomerase (EC 5.3.1.1). Genes: tpiA (GCM10010096_07770, A0A8H9IGX9)
  D-glyceraldehyde 3-phosphate = dihydroxyacetone phosphate [RHEA:18585]

Sub-pathway: pyruvate from D-glyceraldehyde 3-phosphate
Step 2 of 5: phosphoglycerate kinase (EC 2.7.2.3). Genes: pgk (GCM10010096_14340, A0A8H9ILL7)
  (2R)-3-phosphoglycerate + ATP = (2R)-3-phospho-glyceroyl phosphate + ADP [RHEA:14801]
Step 3 of 5: phosphoglycerate mutase (2,3-diphosphoglycerate-dependent) (EC 5.4.2.11); phosphoglycerate mutase (2,3-diphosphoglycerate-independent) (EC 5.4.2.12). Genes: gpmA (GCM10010096_21670, A0A8H9III4)
  (2R)-2-phosphoglycerate = (2R)-3-phosphoglycerate [RHEA:15901]
Step 4 of 5: phosphopyruvate hydratase (EC 4.2.1.11). Genes: eno (GCM10010096_06740, A0A8H9LZF7)
  (2R)-2-phosphoglycerate = phosphoenolpyruvate + H2O [RHEA:10164]
Step 5 of 5: pyruvate kinase (EC 2.7.1.40). Genes: GCM10010096_12890 (A0A8H9LZZ2)
  pyruvate + ATP = phosphoenolpyruvate + ADP + H(+) [RHEA:18157]
